L-methionine biosynthesis via salvage pathway in Ligilactobacillus ruminis ATCC 27782

Class: Amino-acid biosynthesis. Proteins placed by automatic annotation (unreviewed entries).

Sub-pathway: S-methyl-5-thio-alpha-D-ribose 1-phosphate from S-methyl-5'-thioadenosine (hydrolase route)
Step 1 of 2: adenosylhomocysteine nucleosidase (EC 3.2.2.9). Genes: mTN (LRC_12810, G2SPT6)
  5'-deoxyadenosine + H2O = 5-deoxy-D-ribose + adenine [RHEA:29859]
